Organism: Methylobacterium oryzihabitans. Proteins placed by automatic annotation (unreviewed entries).

Member: 6-carboxytetrahydropterin synthase (EC 4.1.2.50). Genes: queD (EOE48_17165, A0A3S2V7S8)
  7,8-dihydroneopterin 3'-triphosphate + H2O = 6-carboxy-5,6,7,8-tetrahydropterin + triphosphate + acetaldehyde + 2 H(+) [RHEA:27966]
Member: 7-carboxy-7-deazaguanine synthase (EC 4.3.99.3). Genes: queE (EOE48_17170, A0A3S2YQA0)
  6-carboxy-5,6,7,8-tetrahydropterin + H(+) = 7-carboxy-7-carbaguanine + NH4(+) [RHEA:27974]
Member: 7-cyano-7-deazaguanine synthase (EC 6.3.4.20). Genes: queC (EOE48_17160, A0A3S2VSV2)
  7-carboxy-7-carbaguanine + NH4(+) + 2 ATP = 7-cyano-7-carbaguanine + 2 AMP + 2 diphosphate + 2 H(+) [RHEA:27982]

Pathway: 7-cyano-7-deazaguanine biosynthesis (purine metabolism) in Methylobacterium oryzihabitans.
